# Acylcarnitine (4Z,7Z)-hexadeca-4,7-dienedioylcarnitine (SMP0124283, PW125739)

Organism: Homo sapiens
Category: Metabolite Pathway / Metabolic

## Description
(4Z,7Z)-hexadeca-4,7-dienedioylcarnitine is an acylcarnitine. The general role of acylcarnitines is to transport acyl-groups, organic acids and fatty acids, from the cytoplasm into the mitochondria so that they can be broken down to produce energy. As part of this process, (4Z,7Z)-hexadeca-4,7-dienedioic acid is first transported into the cell via the long-chain fatty acid transport protein 1 (FATP1). Once inside the cell it undergoes a reaction to form an acyl-CoA derivative called (4Z,7Z)-hexadeca-4,7-dienedioyl-CoA. This reaction is facilitated by the long-chain fatty-acid CoA ligase 1 protein, which adds a CoA moiety to appropriate acyl groups. Many acyl-CoA groups will then further react with other zwitterionic compounds such as carnitine (to form acylcarnitines) and amino acids (to form acyl amides). The carnitine needed to form acylcarnitines inside the cell is transported into the cell by the organic cation/carnitine transporter 2. In forming an acylcarnitine derivative, (4Z,7Z)-hexadeca-4,7-dienedioyl-CoA reacts with L-carnitine to form (4Z,7Z)-hexadeca-4,7-dienedioylcarnitine. This reaction is catalyzed by carnitine O-palmitoyltransferase. This enzyme resides in the mitochondrial outer membrane. While this reaction takes place, the (4Z,7Z)-hexadeca-4,7-dienedioylcarnitine is moved into the mitochondrial intermembrane space. Following the reaction, the newly synthesized acylcarnitine is transported into the mitochondrial matrix by a mitochondrial carnitine/acylcarnitine carrier protein found in the mitochondrial inner membrane. Once in the matrix, (4Z,7Z)-hexadeca-4,7-dienedioylcarnitine can react with the carnitine O-palmitoyltransferase 2 enzyme found in the mitochondrial inner membrane to once again form (4Z,7Z)-hexadeca-4,7-dienedioyl-CoA and L-carnitine. (4Z,7Z)-hexadeca-4,7-dienedioyl-CoA then enters into the mitochondrial beta-oxidation pathway to form aceytl-CoA. Acetyl-CoA can go on to enter the TCA cycle, or it can react with L-carnitine to form L-acetylcarnitine in a reaction catalyzed by Carnitine O-acetyltransferase. This reaction can occur in both directions, and L-acetylcarnitine and CoA can react to form acetyl-CoA and L-carnitine in certain circumstances. Finally, acetyl-CoA in the cytosol can be catalyzed by acetyl-CoA carboxylase 1 to form malonyl-CoA, which inhibits the action of carnitine O-palmitoyltransferase 1, thereby preventing (4Z,7Z)-hexadeca-4,7-dienedioylcarnitine from forming and thereby preventing it from being transported into the mitochondria.

## Reactions among these elements
1. Malonyl-CoA => Acetyl-CoA + Carbon dioxide; catalysed by Malonyl-CoA decarboxylase, mitochondrial (MLYCD)
2. Acetyl-CoA + L-Carnitine <=> L-Acetylcarnitine + Coenzyme A; catalysed by Carnitine O-acetyltransferase (CRAT)
3. L-Acetylcarnitine + L-Carnitine => Acetyl-CoA + Coenzyme A; catalysed by Carnitine O-acetyltransferase (CRAT)
4. Acetyl-CoA => Malonyl-CoA; catalysed by Acetyl-CoA carboxylase 1 (ACACA)

## Proteins
Carnitine O-palmitoyltransferase 1, liver isoform (CPT1A, P50416); Long-chain fatty acid transport protein 1 (SLC27A1, Q6PCB7); Mitochondrial carnitine/acylcarnitine carrier protein (SLC25A20, O43772); Long-chain-fatty-acid--CoA ligase 1 (ACSL1, P33121); Acetyl-CoA carboxylase 1 (ACACA, Q13085); Malonyl-CoA decarboxylase, mitochondrial (MLYCD, O95822); Carnitine O-palmitoyltransferase 2, mitochondrial (CPT2, P23786); Carnitine O-acetyltransferase (CRAT, P43155); Transporter

## Genes in the diagram
SLC22A5

## Compounds and other labels in the diagram
Acetyl-CoA; Adenosine monophosphate; Adenosine triphosphate; Biotin; Carbon dioxide; Coenzyme A; Fatty Acids; L-Acetylcarnitine; L-Carnitine; Magnesium; Malonyl-CoA; Manganese; Pyrophosphate

## References
PMID 1607358, PMID 8584017, PMID 14702039, PMID 12189492, PMID 7892212